# Ankrd2
Organism: Rattus norvegicus (translated from human by orthology)
Evidence: text mining, prediction, high-throughput screens or automatic expansion of pathway diagrams; not curated as such by hand
Identifier: D3ZM27

Text-mined or predicted regulation:
- Atp5f1a (ATP synthase F(1) complex subunit alpha, mitochondrial) acts on Ankrd2 [Sparser; PMID 21737686]
- Tp53 (Cellular tumor antigen p53) induces transcription of Ankrd2 [ExTRI; PMID 15136035, 22016770]
- A6HDD5 induces transcription of Ankrd2 [ExTRI; PMID 22016770]
- Kmt2a induces transcription of Ankrd2 [ExTRI; PMID 24244196]
- Myod1 induces transcription of Ankrd2 [ExTRI; PMID 22016770]
- Ssrp1 (FACT complex subunit SSRP1) induces transcription of Ankrd2 [ExTRI; PMID 22016770]
- Transcription factors without a cited paper, each regulates transcription of Ankrd2: A0A8I5ZMQ8 [ENCODE-proximal, JASPAR, PAZAR, DoRothEA confidence C]; A6K2T4, Grhl2 [ReMap, DoRothEA confidence D]; Esr1 [HOCOMOCO, PAZAR, DoRothEA confidence C]; Foxa1, Gata2, Gata3, Tfap2c [PAZAR, DoRothEA confidence D]